LTB
Organism: Ovis aries

Receptors in cell-cell communication lists:
LTBR: listed by ConnectomeDB2025; inferred from the human pair; PMID 7995952, 8171323
TNFRSF1A: listed by ConnectomeDB2025; inferred from the human pair; PMID 7995952